Fructose and mannose metabolism in unclassified Ruminococcaceae (metagenomic species pangenome msp_0624)
Subsystem of Gut microbiome atlas model msp_0624, a genome-scale metabolic model of unclassified Ruminococcaceae (metagenomic species pangenome msp_0624). It holds 16 reactions.
The model file names no subsystems; reactions are grouped by the subsystem or pathway that their identifiers have in BiGG, VMH, KEGG or MetaCyc, so a group may be only a fragment of its pathway.

1. D-Glucitol:NAD+ 2-oxidoreductase, EC 1.1.1.14, 1.1.1.15
   NAD + Sorbitol <=> NADH + H+ + D-Fructose  (cytosol)

2. Protein-N(pai)-phosphohistidine:sugar N(pai)-phosphotransferase, EC 2.7.1.69
   H+ + D-Fructose + Protein N-pros-phosphohistidine => D-fructose-1-phosphate + Protein histidine  (cytosol)

3. ATP:D-fructose-1-phosphate 6-phosphotransferase, EC 2.7.1.56
   ATP + D-fructose-1-phosphate => ADP + D-fructose-1,6-bisphosphate  (cytosol)

4. D-Fructose 1-phosphate D-glyceraldehyde-3-phosphate-lyase, EC 4.1.2.13
   D-fructose-1-phosphate => Glycerone-phosphate + D-Glyceraldehyde  (cytosol)

5. L-Fuculose-1-phosphate lactaldehyde-lyase, EC 4.1.2.17
   L-Fuculose1-phosphate <=> Glycerone-phosphate + L-Lactaldehyde  (cytosol)

6. ATP:D-glyceraldehyde 3-phosphotransferase, EC 2.7.1.28
   ATP + D-Glyceraldehyde => ADP + Glyceraldehyde3-phosphate  (cytosol)

7. L-Rhamnose ketol-isomerase, EC 5.3.1.14
   L-Rhamnose <=> L-Rhamnulose  (cytosol)

8. ATP:L-rhamnulose 1-phosphotransferase, EC 2.7.1.5
   ATP + L-Rhamnulose <=> ADP + L-Rhamnulose 1-phosphate  (cytosol)

9. L-Fucose ketol-isomerase, EC 5.3.1.25
   L-Fucose <=> L-Fuculose  (cytosol)

10. ATP:L-fuculose 1-phosphotransferase, EC 2.7.1.51
   ATP + L-Fuculose => ADP + L-Fuculose1-phosphate  (cytosol)

11. rxn02313, EC 1.1.1.-
   NADPH + H+ + L-Sorbose 1P => NADP + Sorbitol 6-phosphate  (cytosol)

12. D-sorbitol-6-phosphate:NAD 2-oxidoreductase, EC 1.1.1.140
   NAD + Sorbitol 6-phosphate <=> NADH + H+ + D-fructose-6-phosphate  (cytosol)

13. Protein-N(pai)-phosphohistidine:sugar N(pai)-phosphotransferase, EC 2.7.1.69
   H+ + D-Mannose + Protein N-pros-phosphohistidine => D-mannose-6-phosphate + Protein histidine  (cytosol)

14. D-Mannose 6-phosphate 1,6-phosphomutase, EC 5.4.2.8
   D-mannose-6-phosphate <=> D-Mannose1-phosphate  (cytosol)

15. GTP:alpha-D-mannose-1-phosphate guanylyltransferase, EC 2.7.7.13
   GTP + D-Mannose1-phosphate <=> PPi + GDP-mannose  (cytosol)

16. L-fucose:NAD+ 1-oxidoreductase, EC 1.1.1.122
   NAD + L-Fucose <=> NADH + H+ + L-Fucono-1,5-lactone  (cytosol)